Pathway: Human cytomegalovirus infection - Peromyscus maniculatus bairdii (prairie deer mouse)
KEGG pathway pmav05163
Organism: Peromyscus maniculatus bairdii (prairie deer mouse) (Eukaryotes > Animals > Mammals > Rodents)
Genes are placed on KEGG's reference pathway by orthology. The organism may not use every step.
Only part of this genome's gene assignments is listed here.
Class: Human Diseases > Infectious disease: viral

Interactions and regulation (reference wiring, genes placed by orthology):
* Key: -> activation, -| inhibition, => induced expression, =| repressed expression, --- binding, -+- dissociation, ..> indirect effect, -/- lost interaction, ... state change.
* Pdgfra -> Pik3cb group (Pik3cb, Pik3ca, Pik3cd, Pik3r1, Pik3r2, Pik3r3); Grb2
* Grb2 -> Sos2/Sos1
* Sos2/Sos1 -> Hras/Kras/Nras
* Hras/Kras/Nras -> Raf1
* Raf1 -> Map2k1/Map2k2 (phosphorylation)
* Map2k1/Map2k2 -> Mapk3/Mapk1 (phosphorylation)
* Mapk3/Mapk1 -> Elk1; Sp1
* Pik3cb group -> Phosphatidylinositol-3,4,5-trisphosphate
* Phosphatidylinositol-3,4,5-trisphosphate -> Akt1/Akt2/Akt3
* Akt1/Akt2/Akt3 -> Ikbkg/Chuk/Ikbkb (phosphorylation)
* Akt1/Akt2/Akt3 -| the complex of Tsc2 + Tsc1
* the complex of Tsc2 + Tsc1 -| Rheb
* Rheb -> Mtor
* Mtor -| Eif4ebp1 (phosphorylation)
* Mtor -> Rps6kb2/Rps6kb1 (phosphorylation)
* Ikbkg/Chuk/Ikbkb -> Nfkb1/Rela (indirect effect)
* Egfr -> Grb2
* Egfr -> Pik3cb group (indirect effect)
* the complex of Itgav + Itgb3 -> Src
* Src -> Rac1/Rac2/Rac3
* Rac1/Rac2/Rac3 -| Rhoa
* the complex of Ripk1 + Tradd + Traf5 + Traf2 -> Chuk/Ikbkb/Ikbkg
* Chuk/Ikbkb/Ikbkg phosphorylates Nfkbia
* Nfkbia -+- Nfkb1/Rela
* Nfkb1/Rela => Ccl5; Il6
* Tbk1 -> Irf3 (phosphorylation)
* Il1b -> Il1r1
* Il1r1 -> Chuk/Ikbkb/Ikbkg (indirect effect)
* Gnb1 group (Gnb1, Gnb5, Gng3, Gng4, Gng5, Gng7, Gng10, Gng11, Gng14, Gng12, Gngt1, Gngt2, 107400857 [GNG5]) -> Pik3cb group
* Akt1/Akt2/Akt3 -> Chuk/Ikbkb/Ikbkg (phosphorylation)
* Gnaq/Gna11 -> Plcb3 group (Plcb3, Plcb2, Plcb4, Plcb1)
* Plcb3 group -> D-myo-Inositol 1,4,5-trisphosphate; Diacylglycerol
* D-myo-Inositol 1,4,5-trisphosphate -> Itpr1/Itpr2
* Calcium cation -> Calm3 group (Calm3, Calm1, Calm2, Calml4, 102911961 [CALM], 102913850 [CALM])
* Calm3 group --- Ppp3cb group (Ppp3cb, Ppp3cc, Ppp3ca, Ppp3r1, Ppp3r2, 143274365 [PPP3R])
* Ppp3cb group -> Nfatc1 group (Nfatc1, Nfatc2, Nfatc3, Nfatc4) (dephosphorylation)
* Nfatc1 group => Ptgs2
* Ptgs2 -> Prostaglandin E2 (indirect effect)
* Prostaglandin E2 -> Ptger1 group (Ptger1, Ptger2, Ptger3, Ptger4)
* Ptger1 group -> Gnai3 group (Gnai3, Gnai1, Gnai2, 121821210 [GNAI]); Gnb1 group
* Pik3cb group -> Akt1/Akt2/Akt3 (indirect effect)
* Akt1/Akt2/Akt3 -| Gsk3b
* Gsk3b -| Ctnnb1
* Ctnnb1 => Ccnd1; Myc
* Gnai3 group -| Adcy1 group (Adcy1, Adcy2, Adcy3, Adcy4, Adcy5, Adcy6, Adcy7, Adcy8, Adcy9)
* Adcy1 group -> Prkaca/Prkacb (indirect effect)
* Prkaca/Prkacb -> Ctnnb1 (indirect effect)
* Gna13 -> Arhgef1/Arhgef11/Arhgef12
* Arhgef1/Arhgef11/Arhgef12 -> Rhoa
* Rhoa -> Rock1/Rock2
* Rock1/Rock2 -> Ctnnb1
* Il6 -> Il6r
* Il6r -> Jak1
* Jak1 -> Stat3
* Stat3 => Ccnd1; Ptgs2
* Gnb1 group -> Plcb3 group
* Gnb1 group -> Rhoa (indirect effect)
* Rhoa -> Map2k6 (indirect effect)
* Map2k6 -> Mapk12 group (Mapk12, Mapk11, Mapk13, Mapk14)
* Mapk12 group -> Creb1 group (Creb1, Atf2, Atf4, Creb3l2, Creb3l1, Creb3, Creb3l3, Creb3l4, Creb5, Atf6b) (indirect effect)
* Cxcl12 -> Cxcr4
* Cxcr4 -> Gnb1 group
* Prkaca/Prkacb -> Creb1 group
* Calcium cation -> Prkca/Prkcb/Prkcg
* Prkca/Prkcb/Prkcg -> Ptk2b (indirect effect)
* Ptk2b -> the complex of Ptk2 + Crkl/Crk + Bcar1 + Pxn
* Il10ra/Il10rb -> Jak1
* the complex of Tap1/Tap2 + Tapbp --- the complex of Pdia3 + Calr/102920093 [CALR]
* Mdm2/143270516 [MDM2] -| Tp53
* Tp53 => Cdkn1a
* Cdkn1a -| the complex of Cdk4/Cdk6 + Ccnd1
* the complex of Cdk4/Cdk6 + Ccnd1 phosphorylates Rb1
* Rb1 -+- E2f1/E2f2/E2f3
* Ccl5 -> Ccr3 group (Ccr3, Ccr5, 102921992 [CCR1], 102922301 [CCR1])
* Tradd -> Fadd
* Fadd -> Casp8
* Casp8 -> Bid; Casp3
* Bid -> Bax; Bak1
* Bak1 -> 102918327 [CYC]/143273461 [CYC]
* 102918327 [CYC]/143273461 [CYC] -> Casp9
* Casp9 -> Casp3
* Bax -> 102918327 [CYC]/143273461 [CYC]

Genes:
* Pik3cb (102906892): phosphatidylinositol-4,5-bisphosphate 3-kinase catalytic subunit alpha/beta/delta [K00922; EC 2.7.1.153]
* Pik3ca (102918619): phosphatidylinositol-4,5-bisphosphate 3-kinase catalytic subunit alpha/beta/delta [K00922; EC 2.7.1.153]
* Pik3cd (102928290): phosphatidylinositol-4,5-bisphosphate 3-kinase catalytic subunit alpha/beta/delta [K00922; EC 2.7.1.153]
* Cdk4 (102904190): (RefSeq) cyclin-dependent kinase 4 [K02089; EC 2.7.11.22]
* Cdk6 (102915619): (RefSeq) cyclin-dependent kinase 6 [K02091; EC 2.7.11.22]
* Ctnnb1 (102917152): catenin beta 1 [K02105]
* Bax (102925506): apoptosis regulator BAX [K02159]
* Calm3 (102902744): (RefSeq) calmodulin-3 [K02183]
* Calm1 (102911036): (RefSeq) calmodulin-1 [K02183]
* 102911961: calmodulin-like protein 3 [K02183]
* 102913850: uncharacterized protein LOC102913850 [K02183]
* Calm2 (102921473): (RefSeq) calmodulin-2 isoform X3 [K02183]
* Calml4 (102928178): (RefSeq) calmodulin-like protein 4 isoform X2 [K02183]
* Casp3 (102911528): caspase 3 [K02187; EC 3.4.22.56]
* Fadd (102912751): FAS-associated death domain protein [K02373]
* Nfkb1 (102922508): nuclear factor NF-kappa-B p105 subunit [K02580]
* Pik3r1 (102905601): phosphoinositide-3-kinase regulatory subunit alpha/beta/delta [K02649]
* Pik3r2 (102908587): phosphoinositide-3-kinase regulatory subunit alpha/beta/delta [K02649]
* Pik3r3 (102926430): phosphoinositide-3-kinase regulatory subunit alpha/beta/delta [K02649]
* Prkca (102912068): (RefSeq) protein kinase C alpha type isoform X1 [K02677; EC 2.7.11.13]
* Hras (102905357): GTPase HRas [K02833]
* Ripk1 (102918287): (RefSeq) receptor-interacting serine\/threonine-protein kinase 1 [K02861; EC 2.7.11.1]
* Gsk3b (102913056): (RefSeq) glycogen synthase kinase-3 beta isoform X5 [K03083; EC 2.7.11.26]
* Sos2 (102904772): son of sevenless [K03099]
* Sos1 (102907762): son of sevenless [K03099]
* Tnf (102917922): tumor necrosis factor superfamily, member 2 [K03156]
* Tradd (102908801): tumor necrosis factor receptor type 1-associated DEATH domain protein [K03171]
* Traf2 (102924448): TNF receptor-associated factor 2 [K03173; EC 2.3.2.27]
* 102921992: C-C chemokine receptor 1-like protein 1 [K04176]
* 102922301: C-C chemokine receptor type 1 [K04176]
* Ccr3 (102921676): (RefSeq) C-C chemokine receptor type 3 [K04178]
* Ccr5 (102921074): (RefSeq) C-C chemokine receptor type 5 [K04180]
* Cxcr4 (102916770): (RefSeq) C-X-C chemokine receptor type 4 isoform X1 [K04189]
* Ptger1 (102903763): prostaglandin E receptor 1 [K04258]
* Ptger2 (102922955): prostaglandin E receptor 2 [K04259]
* Ptger3 (102920491): prostaglandin E receptor 3 [K04260]
* Ptger4 (102911271): prostaglandin E receptor 4 [K04261]
* Prkaca (102906259): (RefSeq) cAMP-dependent protein kinase catalytic subunit alpha isoform X1 [K04345; EC 2.7.11.11]
* Prkacb (102911827): (RefSeq) cAMP-dependent protein kinase catalytic subunit beta isoform X1 [K04345; EC 2.7.11.11]
* Gng14 (102908025): guanine nucleotide-binding protein G(I)/G(S)/G(O) subunit gamma-12 [K04347]
* Gng12 (102925929): guanine nucleotide-binding protein G(I)/G(S)/G(O) subunit gamma-12 [K04347]
* Ppp3cb (102907145): serine/threonine-protein phosphatase 2B catalytic subunit [K04348; EC 3.1.3.16]
* Ppp3cc (102910588): serine/threonine-protein phosphatase 2B catalytic subunit [K04348; EC 3.1.3.16]
* Ppp3ca (102921678): serine/threonine-protein phosphatase 2B catalytic subunit [K04348; EC 3.1.3.16]
* Egfr (102910428): (RefSeq) epidermal growth factor receptor isoform X1 [K04361; EC 2.7.10.1]
* Pdgfra (102927320): (RefSeq) platelet-derived growth factor receptor alpha [K04363; EC 2.7.10.1]
* Grb2 (102905749): growth factor receptor-bound protein 2 [K04364]
* Raf1 (102913391): (RefSeq) RAF proto-oncogene serine\/threonine-protein kinase [K04366; EC 2.7.11.1]
* Map2k1 (102908507): (RefSeq) dual specificity mitogen-activated protein kinase kinase 1 isoform X1 [K04368; EC 2.7.12.2]
* Map2k2 (102918665): (RefSeq) dual specificity mitogen-activated protein kinase kinase 2 isoform X2 [K04369; EC 2.7.12.2]
* Mapk3 (102904106): (RefSeq) mitogen-activated protein kinase 3 [K04371; EC 2.7.11.24]
* Mapk1 (102918009): (RefSeq) mitogen-activated protein kinase 1 [K04371; EC 2.7.11.24]
* Atf4 (102903203): cyclic AMP-dependent transcription factor ATF-4 [K04374]
* Elk1 (102909433): ETS domain-containing protein Elk-1 [K04375]
* Myc (102914254): Myc proto-oncogene protein [K04377]
* Il1r1 (102922884): interleukin 1 receptor type I [K04386]
* Faslg (102910349): (RefSeq) tumor necrosis factor ligand superfamily member 6 isoform X1 [K04389]
* Rac1 (102918999): Ras-related C3 botulinum toxin substrate 1 [K04392]
* Casp8 (102922538): caspase 8 [K04398; EC 3.4.22.61]
* Casp9 (102906175): caspase 9 [K04399; EC 3.4.22.62]
* Map2k6 (102908917): (RefSeq) dual specificity mitogen-activated protein kinase kinase 6 isoform X1 [K04433; EC 2.7.12.2]
* Crkl (102906003): C-crk adapter molecule crk [K04438]
* Crk (102910752): C-crk adapter molecule crk [K04438]
* Mapk12 (102915965): (RefSeq) mitogen-activated protein kinase 12 [K04441; EC 2.7.11.24]
* Mapk11 (102916291): (RefSeq) mitogen-activated protein kinase 11 isoform X7 [K04441; EC 2.7.11.24]
* Mapk13 (102920948): (RefSeq) mitogen-activated protein kinase 13 [K04441; EC 2.7.11.24]
* Mapk14 (102921259): (RefSeq) mitogen-activated protein kinase 14 isoform X2 [K04441; EC 2.7.11.24]
* Nfatc1 (102927381): nuclear factor of activated T-cells, cytoplasmic 1 [K04446]
* Atf2 (102910820): cyclic AMP-dependent transcription factor ATF-2 [K04450]
* Tp53 (102922013): (RefSeq) cellular tumor antigen p53 isoform X1 [K04451]
* Akt1 (102913956): (RefSeq) RAC-alpha serine\/threonine-protein kinase [K04456; EC 2.7.11.1]
* Akt2 (102916483): (RefSeq) RAC-beta serine\/threonine-protein kinase isoform X1 [K04456; EC 2.7.11.1]
* Akt3 (102925608): (RefSeq) RAC-gamma serine\/threonine-protein kinase isoform X1 [K04456; EC 2.7.11.1]
* Chuk (102914771): (RefSeq) inhibitor of nuclear factor kappa-B kinase subunit alpha isoform X1 [K04467; EC 2.7.11.10]
* Ccnd1 (102915346): G1/S-specific cyclin-D1 [K04503]
* Rhoa (102921238): Ras homolog gene family, member A [K04513]
* Rock1 (102907796): (RefSeq) rho-associated protein kinase 1 [K04514; EC 2.7.11.39]
* Il1b (102908066): interleukin 1 beta [K04519]
* Gnb1 (102902852): guanine nucleotide-binding protein G(I)/G(S)/G(T) subunit beta-1 [K04536]
* Gnb5 (102914802): guanine nucleotide-binding protein subunit beta-5 [K04539]
* Gng3 (102905449): guanine nucleotide-binding protein G(I)/G(S)/G(O) subunit gamma-3 [K04540]
* Gng4 (102918277): guanine nucleotide-binding protein G(I)/G(S)/G(O) subunit gamma-4 [K04541]
* Gng5 (102913835): guanine nucleotide-binding protein G(I)/G(S)/G(O) subunit gamma-5 [K04542]
* 107400857: guanine nucleotide-binding protein G(I)/G(S)/G(O) subunit gamma-5 [K04542]
* Gng7 (102920097): guanine nucleotide-binding protein G(I)/G(S)/G(O) subunit gamma-7 [K04543]
* Gng10 (143271856): guanine nucleotide-binding protein G(I)/G(S)/G(O) subunit gamma-10 [K04545]
* Gng11 (102912616): guanine nucleotide-binding protein G(I)/G(S)/G(O) subunit gamma-11 [K04546]
* Gngt1 (102912925): guanine nucleotide-binding protein G(T) subunit gamma-T1 [K04548]
* Gngt2 (102906457): guanine nucleotide-binding protein G(I)/G(S)/G(O) subunit gamma-T2 [K04549]
* Gnai3 (102914228): guanine nucleotide-binding protein G(i) subunit alpha [K04630]
* Gnai1 (102926351): guanine nucleotide-binding protein G(i) subunit alpha [K04630]
* Gnai2 (102928816): guanine nucleotide-binding protein G(i) subunit alpha [K04630]
* 121821210: guanine nucleotide-binding protein G(i) subunit alpha [K04630]
* Gnaq (102910077): guanine nucleotide-binding protein G(q) subunit alpha [K04634]
* Gna11 (143270227): guanine nucleotide-binding protein subunit alpha-11 [K04635]
* Gna13 (102913970): guanine nucleotide-binding protein subunit alpha-13 [K04639]
* Sp1 (102911933): transcription factor Sp1 [K04684]
* Rps6kb2 (102910356): (RefSeq) ribosomal protein S6 kinase beta-2 [K04688; EC 2.7.11.1]
* Rps6kb1 (102921049): (RefSeq) ribosomal protein S6 kinase beta-1 isoform X2 [K04688; EC 2.7.11.1]
* Stat3 (102928075): signal transducer and activator of transcription 3 [K04692]
* Bid (102915206): BH3 interacting domain death agonist [K04726]
* Nfkbia (102928042): NF-kappa-B inhibitor alpha [K04734]
* Rela (102921752): transcription factor p65 [K04735]
* Itpr1 (102906226): inositol 1,4,5-triphosphate receptor type 1 [K04958]
* Itpr2 (102915286): inositol 1,4,5-triphosphate receptor type 2 [K04959]
* 102918121: C-X-C chemokine receptor type 2 [K05050]
* Il6r (102908743): interleukin 6 receptor [K05055]
* Il10ra (102921673): interleukin 10 receptor alpha [K05134]
* Il10rb (143266764): interleukin 10 receptor beta [K05135]
* Il6 (102913228): interleukin 6 [K05405]
* 102908418: C-C motif chemokine 3 [K05408]
* Tbk1 (102913039): (RefSeq) serine\/threonine-protein kinase TBK1 [K05410; EC 2.7.11.10]
* Irf3 (102913108): interferon regulatory factor 3 [K05411]
* Tap1 (102913172): ATP-binding cassette, subfamily B (MDR/TAP), member 2 [K05653; EC 7.4.2.14]
* Tap2 (102912551): ATP-binding cassette, subfamily B (MDR/TAP), member 3 [K05654; EC 7.4.2.14]
* Src (102903223): (RefSeq) proto-oncogene tyrosine-protein kinase Src isoform X1 [K05704; EC 2.7.10.2]
* Ptk2 (102925932): (RefSeq) focal adhesion kinase 1 isoform X4 [K05725; EC 2.7.10.2]
* Bcar1 (102924920): breast cancer anti-estrogen resistance 1 [K05726]
* Pxn (102913859): paxillin [K05760]
* Plcb3 (102908345): phosphatidylinositol phospholipase C, beta [K05858; EC 3.1.4.11]
* Plcb2 (102920318): phosphatidylinositol phospholipase C, beta [K05858; EC 3.1.4.11]
* Plcb4 (102921461): phosphatidylinositol phospholipase C, beta [K05858; EC 3.1.4.11]
* Plcb1 (102921769): phosphatidylinositol phospholipase C, beta [K05858; EC 3.1.4.11]
* Creb1 (102909153): cyclic AMP-responsive element-binding protein 1 [K05870]
* Ptk2b (102928849): (RefSeq) protein-tyrosine kinase 2-beta isoform X2 [K05871; EC 2.7.10.2]
* Ppp3r1 (102909152): serine/threonine-protein phosphatase 2B regulatory subunit [K06268]
* Ppp3r2 (102910627): serine/threonine-protein phosphatase 2B regulatory subunit [K06268]
* 143274365: serine/threonine-protein phosphatase 2B regulatory subunit [K06268]
* Itgav (102914521): integrin alpha-V isoform X1 [K06487]
* Itgb3 (102905522): integrin beta-3 [K06493]
* Rb1 (102926964): retinoblastoma-associated protein [K06618]
* E2f3 (102914176): transcription factor E2F3 [K06620]
* Cdkn1a (102918080): cyclin-dependent kinase inhibitor 1A [K06625]
* Mdm2 (102928275): E3 ubiquitin-protein ligase Mdm2 [K06643; EC 2.3.2.27]
* 143270516: E3 ubiquitin-protein ligase Mdm2 [K06643; EC 2.3.2.27]
* Mtor (102909047): (RefSeq) serine\/threonine-protein kinase mTOR [K07203; EC 2.7.11.1]
* Eif4ebp1 (102925229): eukaryotic translation initiation factor 4E binding protein 1 [K07205]
* Tsc1 (102926319): tuberous sclerosis 1 [K07206]
* Tsc2 (102926104): tuberous sclerosis 2 [K07207]
* Rheb (102921108): Ras homolog enriched in brain [K07208]
* Ikbkb (102911820): (RefSeq) inhibitor of nuclear factor kappa-B kinase subunit beta [K07209; EC 2.7.11.10]
* Ikbkg (102918216): (RefSeq) NF-kappa-B essential modulator isoform X1 [K07210]
* Arhgef12 (102923632): Rho guanine nucleotide exchange factor 12 [K07532]
* Kras (102914260): GTPase KRas [K07827]
* Nras (102928135): GTPase NRas [K07828]
* Rac2 (102912249): Ras-related C3 botulinum toxin substrate 2 [K07860]
* Rac3 (102912285): Ras-related C3 botulinum toxin substrate 3 [K07861]
* Adcy1 (102907490): adenylate cyclase 1 [K08041; EC 4.6.1.1]
* Adcy2 (102910192): adenylate cyclase 2 [K08042; EC 4.6.1.1]
* Adcy3 (102929035): adenylate cyclase 3 [K08043; EC 4.6.1.1]
* Adcy4 (102916432): adenylate cyclase 4 [K08044; EC 4.6.1.1]
* Adcy5 (102925762): adenylate cyclase 5 [K08045; EC 4.6.1.1]
* Adcy6 (102911359): adenylate cyclase 6 [K08046; EC 4.6.1.1]
* Adcy7 (102912717): adenylate cyclase 7 [K08047; EC 4.6.1.1]
* Adcy8 (102916089): adenylate cyclase 8 [K08048; EC 4.6.1.1]
* Adcy9 (102903436): adenylate cyclase 9 [K08049; EC 4.6.1.1]
* Pdia3 (102910422): protein disulfide-isomerase A3 [K08056; EC 5.3.4.1]
* Calr (102904213): calreticulin [K08057]
* 102920093: calreticulin [K08057]
* Tapbp (102910225): TAP binding protein (tapasin) [K08058]
* 102918327: cytochrome c, testis-specific [K08738]
* 143273461: cytochrome c, somatic [K08738]
* Creb5 (102923834): cyclic AMP-responsive element-binding protein 5 [K09047]
* Creb3l2 (102916492): cyclic AMP-responsive element-binding protein 3 [K09048]
* Creb3l1 (102917159): cyclic AMP-responsive element-binding protein 3 [K09048]
* Creb3 (102918401): cyclic AMP-responsive element-binding protein 3 [K09048]
* Creb3l3 (102919478): cyclic AMP-responsive element-binding protein 3 [K09048]
* Creb3l4 (102925975): cyclic AMP-responsive element-binding protein 3 [K09048]
* Atf6b (102908850): cyclic AMP-dependent transcription factor ATF-6 beta [K09049]
* E2f2 (102915886): transcription factor E2F2 [K09389]
* Traf5 (102912912): TNF receptor-associated factor 5 [K09849]
* Cxcl12 (102914819): C-X-C motif chemokine 12 [K10031]
* Jak1 (102911463): (RefSeq) tyrosine-protein kinase JAK1 [K11217; EC 2.7.10.2]
* Ptgs2 (102923319): prostaglandin-endoperoxide synthase 2 [K11987; EC 1.14.99.1]
* Arhgef1 (102916014): Rho guanine nucleotide exchange factor 1 [K12330]
* Arhgef11 (102915966): Rho guanine nucleotide exchange factor 11 [K12331]
* Ccl5 (102909561): C-C motif chemokine 5 [K12499]
* Bak1 (102913383): Bcl-2 homologous antagonist/killer [K14021]
* Nfatc2 (102915919): nuclear factor of activated T-cells, cytoplasmic 2 [K17332]
* Nfatc3 (102926431): nuclear factor of activated T-cells, cytoplasmic 3 [K17333]
* Nfatc4 (102916748): nuclear factor of activated T-cells, cytoplasmic 4 [K17334]
* Rock2 (102925977): (RefSeq) rho-associated protein kinase 2 [K17388; EC 2.7.11.39]
* E2f1 (102910616): transcription factor E2F1 [K17454]
* Prkcb (102903918): (RefSeq) protein kinase C beta type isoform X2 [K19662; EC 2.7.11.13]
* Prkcg (102916546): (RefSeq) protein kinase C gamma type isoform X1 [K19663; EC 2.7.11.13]
* Tapbpl (102907696): tapasin-related protein [K28445]
